Folate biosynthesis - Methanotorris igneus
KEGG pathway mig00790
Organism: Methanotorris igneus (Prokaryotes > Archaea > Methanobacteriota > Methanotorris)
Projected from a reference pathway through KEGG orthologs, so not all of it need apply to this organism.
Only part of this genome's gene assignments is listed here.
Class: Metabolism > Metabolism of cofactors and vitamins

## Reactions
- 7,8-Dihydroneopterin => 6-(Hydroxymethyl)-7,8-dihydropterin. 7,8-Dihydroneopterin <=> Glycolaldehyde + 6-(Hydroxymethyl)-7,8-dihydropterin (R03504, EC 4.1.2.25). Catalysed by dihydroneopterin aldolase: Metig_0963.
- 6-(Hydroxymethyl)-7,8-dihydropterin => 6-Hydroxymethyl-7,8-dihydropterin diphosphate. ATP + 6-(Hydroxymethyl)-7,8-dihydropterin <=> AMP + 6-Hydroxymethyl-7,8-dihydropterin diphosphate (R03503, EC 2.7.6.3). Catalysed by 2-amino-4-hydroxy-6-hydroxymethyldihydropteridine diphosphokinase: Metig_0795.
- 6-Carboxy-5,6,7,8-tetrahydropterin => 7-Carboxy-7-carbaguanine. 6-Carboxy-5,6,7,8-tetrahydropterin <=> 7-Carboxy-7-carbaguanine + Ammonia (R10002, EC 4.3.99.3). Catalysed by 7-carboxy-7-deazaguanine synthase: Metig_1033.
- 7,8-Dihydroneopterin 2',3'-cyclic phosphate => Dihydroneopterin phosphate. 7,8-Dihydroneopterin 2',3'-cyclic phosphate + H2O <=> Dihydroneopterin phosphate (R10344, EC 3.1.4.56). Catalysed by 7,8-dihydroneopterin 2',3'-cyclic phosphate phosphodiesterase: Metig_0978.
- 7,8-Dihydroneopterin 2',3'-cyclic phosphate => 7,8-Dihydroneopterin 2'-phosphate. 7,8-Dihydroneopterin 2',3'-cyclic phosphate + H2O <=> 7,8-Dihydroneopterin 2'-phosphate (R10345, EC 3.1.4.56). Catalysed by 7,8-dihydroneopterin 2',3'-cyclic phosphate phosphodiesterase: Metig_0978.
- Molybdoenzyme molybdenum cofactor => Guanylyl molybdenum cofactor. Molybdoenzyme molybdenum cofactor + GTP <=> Guanylyl molybdenum cofactor + Diphosphate (R11581, EC 2.7.7.77). Catalysed by molybdenum cofactor guanylyltransferase: Metig_0792.
- 5-Phospho-alpha-D-ribose 1-diphosphate + 4-Hydroxybenzoate => 4-(beta-D-Ribofuranosyl)phenol 5'-phosphate. 5-Phospho-alpha-D-ribose 1-diphosphate + 4-Hydroxybenzoate <=> 4-(beta-D-Ribofuranosyl)phenol 5'-phosphate + CO2 + Diphosphate (R11102, EC 2.4.2.54). Catalysed by beta-ribofuranosylaminobenzene 5'-phosphate synthase: Metig_1450.
